One subsystem of EMBL GEMs Lewinella cohaerens DSM 23179, a genome-scale metabolic model of Lewinella cohaerens DSM 23179: 13 reactions and 7 genes.
The model file names no subsystems; reactions are grouped by the subsystem or pathway that their identifiers have in BiGG, VMH, KEGG or MetaCyc, so a group may be only a fragment of its pathway.

1. N-Acetylneuraminate pyruvate-lyase, EC 2.5.1.56
   N-Acetyl-D-mannosamine + H2O + Phosphoenolpyruvate => N-Acetylneuraminate + Phosphate  (cytosol)
   Genes: WP_026211329.1

2. Murein D,D-carboxypeptidase (murein5p3p) (periplasm), EC 3.4.16.4
   H2O + Two linked disacharide pentapeptide and tripeptide murein units (uncrosslinked, middle of chain) => D-Alanine + Two linked disacharide tetrapeptide and tripeptide murein units (uncrosslinked, middle of chain)  (periplasm)
   Genes: WP_020538461.1

3. Murein L,D-carboxypeptidase (murein4p3p) (periplasm), EC 3.4.17.13
   H2O + Two linked disacharide tetrapeptide and tripeptide murein units (uncrosslinked, middle of chain) => D-Alanine + Two linked disacharide tripeptide murein units (uncrosslinked, middle of chain)  (periplasm)

4. Murein polymerizing transglycosylase
   2 Undecaprenyl-diphospho-N-acetylmuramoyl-(N-acetylglucosamine)-L-ala-D-glu-meso-2,6-diaminopimeloyl-D-ala-D-ala [cytosol] => 2 H+ [cytosol] + 2 Undecaprenyl diphosphate [cytosol] + Two linked disacharide pentapeptide murein units (uncrosslinked, middle of chain) [periplasm]
   Genes: WP_020535900.1 or WP_020536218.1 or WP_020537262.1 or WP_020538696.1

5. Murein crosslinking transpeptidase 1A:(A2pm->D-ala) (periplasm)
   Two linked disacharide pentapeptide murein units (uncrosslinked, middle of chain) => D-Alanine + Two disacharide linked murein units, pentapeptide crosslinked tetrapeptide (A2pm->D-ala) (middle of chain)  (periplasm)
   Genes: WP_020535900.1 or WP_020537262.1 or WP_020537371.1

6. Murein D,D-carboxypeptidase (murein5px4p) (periplasm), EC 3.4.16.4
   H2O + Two disacharide linked murein units, pentapeptide crosslinked tetrapeptide (A2pm->D-ala) (middle of chain) => D-Alanine + Two disacharide linked murein units, tetrapeptide corsslinked tetrapeptide (A2pm->D-ala) (middle of chain)  (periplasm)
   Genes: WP_020538461.1

7. Murein crosslinking transpeptidase 1B:(A2pm->A2pm) (periplasm)
   Two linked disacharide pentapeptide murein units (uncrosslinked, middle of chain) => D-Alanyl-D-alanine + Two disacharide linked murein units, pentapeptide corsslinked tripeptide (A2pm->A2pm) (middle of chain)  (periplasm)
   Genes: WP_020535900.1 or WP_020537262.1 or WP_020537371.1

8. Murein D,D-carboxypeptidase (murein5p5p) (periplasm), EC 3.4.16.4
   H2O + Two linked disacharide pentapeptide murein units (uncrosslinked, middle of chain) => D-Alanine + Two linked disacharide pentapeptide and tetrapeptide murein units (uncrosslinked, middle of chain)  (periplasm)
   Genes: WP_020538461.1

9. Murein D,D-carboxypeptidase (murein5p4p) (periplasm), EC 3.4.16.4
   H2O + Two linked disacharide pentapeptide and tetrapeptide murein units (uncrosslinked, middle of chain) => D-Alanine + Two linked disacharide tetrapeptide murein units (uncrosslinked, middle of chain)  (periplasm)
   Genes: WP_020538461.1

10. Murein L,D-carboxypeptidase (murein4p4p) (periplasm), EC 3.4.17.13
   H2O + Two linked disacharide tetrapeptide murein units (uncrosslinked, middle of chain) => D-Alanine + Two linked disacharide tetrapeptide and tripeptide murein units (uncrosslinked, middle of chain)  (periplasm)

11. Murein polymerizing transglycosylase 2 (three linked units)
   Undecaprenyl-diphospho-N-acetylmuramoyl-(N-acetylglucosamine)-L-ala-D-glu-meso-2,6-diaminopimeloyl-D-ala-D-ala [cytosol] + Two linked disacharide pentapeptide murein units (uncrosslinked, middle of chain) [periplasm] => H+ [cytosol] + Undecaprenyl diphosphate [cytosol] + Three linked disacharide pentapeptide murein units (uncrosslinked, middle of chain) [periplasm]
   Genes: WP_020535900.1 or WP_020536218.1 or WP_020537262.1

12. Murein crosslinking transpeptidase 1A:(A2pm->D-ala) (periplasm)
   Three linked disacharide pentapeptide murein units (uncrosslinked, middle of chain) => 2 D-Alanine + Three disacharide linked murein units (pentapeptide crosslinked tetrapeptide (A2pm->D-ala) tetrapeptide corsslinked tetrapeptide (A2pm->D-ala)) (middle of chain)  (periplasm)
   Genes: WP_020535900.1 or WP_020537262.1 or WP_020537371.1

13. Murein D,D-carboxypeptidase (murein5px4px4p) (periplasm), EC 3.4.16.4
   H2O + Three disacharide linked murein units (pentapeptide crosslinked tetrapeptide (A2pm->D-ala) tetrapeptide corsslinked tetrapeptide (A2pm->D-ala)) (middle of chain) => D-Alanine + Three disacharide linked murein units (tetrapeptide crosslinked tetrapeptide (A2pm->D-ala) & tetrapeptide corsslinked tetrapeptide (A2pm->D-ala)) (middle of chain)  (periplasm)
   Genes: WP_020538461.1

Subsystem: Murein Biosynthesis